Menaquinone biosynthesis in Oreochromis niloticus

Class: Quinol/quinone metabolism. Proteins placed by automatic annotation (unreviewed entries).

Member: 4-hydroxybenzoate polyprenyltransferase (EC 2.5.1.39). Genes: ubiad1 (I3JH81)
  menadiol + (2E,6E,10E)-geranylgeranyl diphosphate = menaquinol-4 + diphosphate [RHEA:74083]
  all-trans-decaprenyl diphosphate + 4-hydroxybenzoate = 4-hydroxy-3-(all-trans-decaprenyl)benzoate + diphosphate [RHEA:44564]
